One carbon pool by folate - Melampsora larici-populina
KEGG pathway mlr00670
Organism: Melampsora larici-populina (Eukaryotes > Fungi > Basidiomycetes > Pucciniomycetes)
Derived from the reference map by orthology, which does not show that the pathway is active here.
Class: Metabolism > Metabolism of cofactors and vitamins

C1-unit interconversion, eukaryotes (module M00141, complete in this genome):
1) Tetrahydrofolate <=> 5,10-Methylenetetrahydrofolate. 5,10-Methylenetetrahydrofolate + Glycine + H2O <=> Tetrahydrofolate + L-Serine (R00945, EC 2.1.2.1). Catalysed by glycine hydroxymethyltransferase: MELLADRAFT_53874.
2) 5,10-Methylenetetrahydrofolate <=> 5,10-Methenyltetrahydrofolate. 5,10-Methylenetetrahydrofolate + NADP+ <=> 5,10-Methenyltetrahydrofolate + NADPH (R01220, EC 1.5.1.5). Catalysed by methylenetetrahydrofolate dehydrogenase (NADP+) / methenyltetrahydrofolate cyclohydrolase / formyltetrahydrofolate synthetase: MELLADRAFT_102871.
3) 5,10-Methenyltetrahydrofolate <=> 10-Formyltetrahydrofolate. 5,10-Methenyltetrahydrofolate + H2O <=> 10-Formyltetrahydrofolate + H+ (R01655, EC 3.5.4.9). Catalysed by methylenetetrahydrofolate dehydrogenase (NADP+) / methenyltetrahydrofolate cyclohydrolase / formyltetrahydrofolate synthetase: MELLADRAFT_102871.
4) 10-Formyltetrahydrofolate <=> Tetrahydrofolate. Tetrahydrofolate + Formate + ATP <=> ADP + Orthophosphate + 10-Formyltetrahydrofolate (R00943, EC 6.3.4.3). Catalysed by methylenetetrahydrofolate dehydrogenase (NADP+) / methenyltetrahydrofolate cyclohydrolase / formyltetrahydrofolate synthetase: MELLADRAFT_102871.

Methionine degradation (module M00035, complete in this genome):
1) L-Methionine => S-Adenosyl-L-methionine. Orthophosphate + Diphosphate + S-Adenosyl-L-methionine <=> ATP + L-Methionine + H2O (R00177, EC 2.5.1.6). Catalysed by S-adenosylmethionine synthetase: MELLADRAFT_45179, MELLADRAFT_90437.
2) S-Adenosyl-L-methionine => S-Adenosyl-L-homocysteine. S-Adenosyl-L-methionine + DNA cytosine <=> S-Adenosyl-L-homocysteine + 5-Methylcytosine in DNA (R04858, EC 2.1.1.37). Catalysed by DNA (cytosine-5)-methyltransferase 1: MELLADRAFT_85954.
3) S-Adenosyl-L-homocysteine => L-Homocysteine. S-Adenosyl-L-homocysteine + H2O <=> Adenosine + L-Homocysteine (R00192, EC 3.13.2.1). Catalysed by adenosylhomocysteinase: MELLADRAFT_44719.
4) L-Serine + L-Homocysteine => L-Cystathionine. L-Serine + L-Homocysteine <=> L-Cystathionine + H2O (R01290, EC 4.2.1.22). Catalysed by cystathionine beta-synthase: MELLADRAFT_90242.

Further reactions:
L-Cystathionine => L-Cysteine. L-Cystathionine + H2O <=> L-Cysteine + Ammonia + 2-Oxobutanoate (R01001, EC 4.4.1.1). Catalysed by cystathionine gamma-lyase: MELLADRAFT_50508.
Betaine aldehyde => Betaine. Betaine aldehyde + NAD+ + H2O <=> Betaine + NADH + 2 H+ (R02565, EC 1.2.1.8). Catalysed by aldehyde dehydrogenase family 7 member A1: MELLADRAFT_51169.
Betaine aldehyde => Betaine. Betaine aldehyde + NADP+ + H2O <=> Betaine + NADPH + 2 H+ (R02566, EC 1.2.1.8). Catalysed by aldehyde dehydrogenase family 7 member A1: MELLADRAFT_51169.
Tetrahydrofolate <=> 5,10-Methylenetetrahydrofolate. [Protein]-S8-aminomethyldihydrolipoyllysine + Tetrahydrofolate <=> Dihydrolipoylprotein + 5,10-Methylenetetrahydrofolate + Ammonia (R04125, EC 2.1.2.10). Catalysed by glycine cleavage system T protein (aminomethyltransferase): MELLADRAFT_51063.
5,10-Methylenetetrahydrofolate => 5-Methyltetrahydrofolate. 5-Methyltetrahydrofolate + NADP+ <=> 5,10-Methylenetetrahydrofolate + NADPH + H+ (R01224, EC 1.5.1.53). Catalysed by methylenetetrahydrofolate reductase (NADPH): MELLADRAFT_42930, MELLADRAFT_45803.
5,10-Methylenetetrahydrofolate <=> Dihydrofolate. dUMP + 5,10-Methylenetetrahydrofolate <=> Dihydrofolate + dTMP (R02101, EC 2.1.1.45). Catalysed by thymidylate synthase: MELLADRAFT_51590.
Dihydrofolate <=> Tetrahydrofolate. Tetrahydrofolate + NAD+ <=> Dihydrofolate + NADH + H+ (R00936, EC 1.5.1.3). Catalysed by dihydrofolate reductase: MELLADRAFT_104435.
Dihydrofolate <=> Tetrahydrofolate. Tetrahydrofolate + NADP+ <=> Dihydrofolate + NADPH + H+ (R00939, EC 1.5.1.3). Catalysed by dihydrofolate reductase: MELLADRAFT_104435.
5,10-Methenyltetrahydrofolate => Folinic acid. Folinic acid <=> 5,10-Methenyltetrahydrofolate + H2O (R02300, EC 2.1.2.10). Catalysed by glycine cleavage system T protein (aminomethyltransferase): MELLADRAFT_51063.
Folinic acid => 5,10-Methenyltetrahydrofolate. ATP + Folinic acid + H+ <=> ADP + Orthophosphate + 5,10-Methenyltetrahydrofolate (R02301, EC 6.3.3.2). Catalysed by 5-formyltetrahydrofolate cyclo-ligase: MELLADRAFT_103442.
5,10-Methenyltetrahydrofolate => Tetrahydrofolate. 5'-Phosphoribosylglycinamide + 5,10-Methenyltetrahydrofolate + H2O <=> 5'-Phosphoribosyl-N-formylglycinamide + Tetrahydrofolate (R04326, EC 2.1.2.2). Catalysed by phosphoribosylglycinamide formyltransferase: MELLADRAFT_29139.
10-Formyltetrahydrofolate <=> Tetrahydrofolate. 10-Formyltetrahydrofolate + 5'-Phosphoribosylglycinamide <=> Tetrahydrofolate + 5'-Phosphoribosyl-N-formylglycinamide (R04325, EC 2.1.2.2). Catalysed by phosphoribosylglycinamide formyltransferase: MELLADRAFT_29139.
10-Formyltetrahydrofolate <=> Tetrahydrofolate. 10-Formyltetrahydrofolate + 1-(5'-Phosphoribosyl)-5-amino-4-imidazolecarboxamide <=> Tetrahydrofolate + 1-(5'-Phosphoribosyl)-5-formamido-4-imidazolecarboxamide (R04560, EC 2.1.2.3). Catalysed by phosphoribosylaminoimidazolecarboxamide formyltransferase / IMP cyclohydrolase: MELLADRAFT_46311.
L-Homocysteine => L-Methionine. S-Methyl-L-methionine + L-Homocysteine <=> 2 L-Methionine (R11063, EC 2.1.1.10). Catalysed by homocysteine S-methyltransferase: MELLADRAFT_26682.
Folate => Tetrahydrofolate. Tetrahydrofolate + 2 NAD+ <=> Folate + 2 NADH + 2 H+ (R00937, EC 1.5.1.3). Catalysed by dihydrofolate reductase: MELLADRAFT_104435.
Folate => Tetrahydrofolate. Tetrahydrofolate + 2 NADP+ <=> Folate + 2 NADPH + 2 H+ (R00940, EC 1.5.1.3). Catalysed by dihydrofolate reductase: MELLADRAFT_104435.
Folate <=> Dihydrofolate. Dihydrofolate + NAD+ <=> Folate + NADH + H+ (R02235, EC 1.5.1.3). Catalysed by dihydrofolate reductase: MELLADRAFT_104435.
Folate <=> Dihydrofolate. Dihydrofolate + NADP+ <=> Folate + NADPH + H+ (R02236, EC 1.5.1.3). Catalysed by dihydrofolate reductase: MELLADRAFT_104435.

Other genes on the map:
MELLADRAFT_45372: hypothetical protein [K00281; EC 1.4.4.2]
MELLADRAFT_117424: hypothetical protein [K00382; EC 1.8.1.4]
MELLADRAFT_86990: hypothetical protein [K02437]

Compounds on the reference map, across all species:
ATP; S-Adenosyl-L-methionine; S-Adenosyl-L-homocysteine; Glycine; L-Serine; L-Methionine; L-Cysteine; Tetrahydrofolate; Choline; 5,10-Methylenetetrahydrofolate; L-Homocysteine; Adenosine; Sarcosine; 10-Formyltetrahydrofolate; dTMP; dUMP; Dihydrofolate; 5-Methyltetrahydrofolate; 5,10-Methenyltetrahydrofolate; Folate; Betaine aldehyde; 5-Formiminotetrahydrofolate; Betaine; N,N-Dimethylglycine; L-Cystathionine; Folinic acid

Modules complete in this genome:
Methionine degradation (M00035)
C1-unit interconversion, eukaryotes (M00141)
Cysteine biosynthesis, homocysteine + serine => cysteine (M00338)
Glycine cleavage system (M00621)

Related pathways:
Glycine, serine and threonine metabolism; Cysteine and methionine metabolism; Folate biosynthesis
